epoxysqualene biosynthesis

Organism: Aquilegia coerulea
Source: AcoeruleaCyc enzyme list, placed on PMN pathways by enzyme name (computationally predicted pathway/genome database)

Reaction steps:
1. 2 (2E,6E)-farnesyl diphosphate + NAD(P)H + H+ <=> squalene + 2 diphosphate + NAD(P)+ (EC 2.5.1.21; RXN-13162)
   enzyme: squalene synthase, encoded by Aqcoe6G298700
2. squalene + dioxygen + a reduced [NADPH-hemoprotein reductase] => (3S)-2,3-epoxy-2,3-dihydrosqualene + H2O + an oxidized [NADPH-hemoprotein reductase] (EC 1.14.14.17; SQUALENE-MONOOXYGENASE-RXN)
   enzyme: squalene,NADPH:oxygen oxidoreductase (2,3-epoxidizing), encoded by Aqcoe6G318000, Aqcoe2G246600, Aqcoe5G095500

Genes (4): Aqcoe6G298700, Aqcoe6G318000, Aqcoe2G246600, Aqcoe5G095500

Identifier: PWY-5670
Pathway class: Fatty Acid and Lipid Biosynthesis; Triterpenoid Biosynthesis
Part of: plant sterol biosynthesis II; phytosterol biosynthesis (plants)
Linked pathways: (2E,6E)-farnesyl diphosphate -> trans, trans-farnesyl diphosphate biosynthesis
Evidence in the reference record: computational

Summary (from the reference record of this pathway):
squalene is a naturally occurring polyprenyl compound primarily known for its key role as an intermediate in sterol biosynthesis. The name originates from the scientific name for the shark (Squalus spp.), since shark liver oil is considered the richest source of squalene. However, squalene is abundant in many plant oils, including olive oil, palm oil, wheat-germ oil, amaranth oil, and rice bran oil. Squalene is structurally similar to β-carotene, and is produced in two steps from two molecules of (2E,6E)-farnesyl diphosphate which are joined and reduced by the enzyme squalene synthase. After its biosynthesis, squalene can be transported to other areas of the body for incorporation into tissues (in humans, about 60 percent of dietary squalene is absorbed and transported in serum to be distributed ubiquitously in different tissues, with the greatest concentration in the skin [PMID 9988781]) or it can be further metabolized by the enzyme squalene monooxygenase, generating (3S)-2,3-epoxy-2,3-dihydrosqualene. The fate of (3S)-2,3-epoxy-2,3-dihydrosqualene is different in different organisms. In animals and fungi it is substrate for lanosterol synthase, an enzyme that generates lanosterol, a main gateway for the synthesis of all other sterols in these organisms, including cholesterol (see cholesterol biosynthesis I). In plants (3S)-2,3-epoxy-2,3-dihydrosqualene is processed by cycloartenol synthase, which generates cycloartenol. This compound is then converted to many different sterol compounds (see phytosterol biosynthesis (plants)). Sterol biosynthesis by prokaryotic organisms is very rare. However, steroid precursors including lanosterol and cycloartenol were isolated from several prokaryotes, including Stigmatella aurantiaca [PMID 12519197], Nannocystis exedens, Gemmata obscuriglobus [PMID 14660793] and Methylosphaera hansonii [PMID 10802170]. In addtions, genes encoding the enzymes sqalene epoxidase and lanosterol synthase have been cloned from Methylococcus capsulatus [PMID 17928701].
